Cell division > cytokinesis > endoplasmic reticulum (ER) reorganisation > ER-tubule curvature-inducing protein (Reticulon)
Physcomitrium patens, MapMan bin assignment (MapMan store resource 542)

Identifier: 13.4.5.1
Parent bin: Cell division > cytokinesis > endoplasmic reticulum (ER) reorganisation

Genes assigned to this bin (6):
- pp3c12_4500v3.1
- pp3c13_21070v3.1
- pp3c13_21220v3.1
- pp3c3_26340v3.1
- pp3c3_26400v3.1
- pp3c4_16380v3.1
